Organism: Ilumatobacter fluminis. Proteins placed by automatic annotation (unreviewed entries).

Other members. Genes: BDK89_3511 (A0A4V6Q1Y2)

Pathway: isopentenyl diphosphate biosynthesis via mevalonate pathway (isoprenoid biosynthesis) in Ilumatobacter fluminis.
